Pentose phosphate pathway in Aliivibrio wodanis

Class: Carbohydrate degradation. Proteins placed by automatic annotation (unreviewed entries).

Sub-pathway: D-ribose 5-phosphate from D-ribulose 5-phosphate (non-oxidative stage)
Step 1 of 1: ribose-5-phosphate isomerase (EC 5.3.1.6). Genes: rpiA (AWOD_I_2186, A0A090ISI8)
  aldehydo-D-ribose 5-phosphate = D-ribulose 5-phosphate [RHEA:14657]

Sub-pathway: D-glyceraldehyde 3-phosphate and beta-D-fructose 6-phosphate from D-ribose 5-phosphate and D-xylulose 5-phosphate (non-oxidative stage)
Step 2 of 3: transaldolase (EC 2.2.1.2). Genes: talB (AWOD_II_0485, A0A090ICB9)
  D-sedoheptulose 7-phosphate + D-glyceraldehyde 3-phosphate = D-erythrose 4-phosphate + beta-D-fructose 6-phosphate [RHEA:17053]

Sub-pathway: D-ribulose 5-phosphate from D-glucose 6-phosphate (oxidative stage)
Step 1 of 3: glucose-6-phosphate dehydrogenase (NADP(+)) (EC 1.1.1.49); glucose-6-phosphate dehydrogenase [NAD(P)(+)] (EC 1.1.1.363). Genes: zwf (AWOD_II_0533, A0A090ICF0)
  D-glucose 6-phosphate + NADP(+) = 6-phospho-D-glucono-1,5-lactone + NADPH + H(+) [RHEA:15841]
Step 2 of 3: 6-phosphogluconolactonase (EC 3.1.1.31). Genes: pgl (AWOD_II_0534, A0A090I670)
  6-phospho-D-glucono-1,5-lactone + H2O = 6-phospho-D-gluconate + H(+) [RHEA:12556]
Step 3 of 3: phosphogluconate dehydrogenase (NADP(+)-dependent, decarboxylating) (EC 1.1.1.44). Genes: gnd (AWOD_II_0535, A0A090I6Q5)
  6-phospho-D-gluconate + NADP(+) = D-ribulose 5-phosphate + CO2 + NADPH [RHEA:10116]
